Glutathione metabolism in Gelatoporia subvermispora B

Class: Sulfur metabolism. Proteins placed by automatic annotation (unreviewed entries).

Member: gamma-glutamyltransferase (EC 2.3.2.2); glutathione gamma-glutamate hydrolase (EC 3.4.19.13). Genes: CERSUDRAFT_50406 (M2RG54)
  an N-terminal (5-L-glutamyl)-[peptide] + an alpha-amino acid = 5-L-glutamyl amino acid + an N-terminal L-alpha-aminoacyl-[peptide] [RHEA:23904]
  glutathione + H2O = L-cysteinylglycine + L-glutamate [RHEA:28807]
  an S-substituted glutathione + H2O = an S-substituted L-cysteinylglycine + L-glutamate [RHEA:59468]
